Two-component system - Corynebacterium striatum
KEGG pathway cstr02020
Organism: Corynebacterium striatum (Prokaryotes > Bacteria > Actinomycetota > Corynebacterium)
The steps and any description are KEGG's general ones. This genome's genes are matched to them by orthology.
Class: Environmental Information Processing > Signal transduction

## Interactions and regulation (reference wiring, genes placed by orthology)
  Key: -> activation, -| inhibition, => induced expression, =| repressed expression, --- binding, -+- dissociation, ..> indirect effect, -/- lost interaction, ... state change.
  Orthophosphate is linked to CBE89_12125 [senX3] (relation type not given)
  CBE89_12125 [senX3] -> CBE89_12120 [regX3] (phosphorylation)
  CBE89_12120 [regX3] => CBE89_01510 [ALP]; CBE89_03140 [pstS]; CBE89_12125 [senX3]
  Potassium cation -> CBE89_01585 [kdpD]
  CBE89_01585 [kdpD] -> CBE89_01590 [kdpE] (phosphorylation)
  CBE89_01590 [kdpE] => CBE89_01570 [kdpA]

## Genes
  CBE89_01510: alkaline phosphatase [K01077; EC 3.1.3.1]
  CBE89_12125: two-component sensor histidine kinase [K07768; EC 2.7.13.3]
  CBE89_12120: DNA-binding response regulator [K07776]
  CBE89_03140: phosphate ABC transporter substrate-binding protein PstS [K02040]
  CBE89_01585: sensor histidine kinase [K07646; EC 2.7.13.3]
  CBE89_01590: DNA-binding response regulator [K07667]
  CBE89_01570: potassium-transporting ATPase subunit KdpA [K01546]
  CBE89_01575: potassium-transporting ATPase subunit
  CBE89_01580: potassium-transporting ATPase subunit
